L-nicotianamine biosynthesis

Organism: Kalanchoe laxiflora
Source: KlaxifloraCyc enzyme list, placed on PMN pathways by enzyme name (computationally predicted pathway/genome database)

Steps:
1. S-adenosyl-L-methionine => 3 H+ + L-nicotianamine + 3 S-methyl-5'-thioadenosine (EC 2.5.1.43; 2.5.1.43-RXN)
   enzyme: nicotianamine synthase, encoded by Kalax.0002s0196, Kalax.0989s0014, Kalax.0989s0016, Kalax.0417s0017, Kalax.0803s0019, Kalax.0177s0055, Kalax.0189s0031, Kalax.0189s0032, Kalax.0402s0009, Kalax.0403s0014

Genes (10): Kalax.0002s0196, Kalax.0989s0014, Kalax.0989s0016, Kalax.0417s0017, Kalax.0803s0019, Kalax.0177s0055, Kalax.0189s0031, Kalax.0189s0032, Kalax.0402s0009, Kalax.0403s0014

Identifier: PWY-5957
Synonyms: NA biosynthesis
Pathway class: Secondary Metabolite Biosynthesis
Evidence in the reference record: experimental
References: PMID 14690510

Summary (from the reference record of this pathway):
L-nicotianamine (NA) is ubiquitous throughout the plant kingdom acting as general chelator and is implicated in the maintenance of Fe homeostasis. Several studies have shown that L-nicotianamine is involved in long distance transport of metal ions and is directly associated with the regulation of metal transfer within cells [PMID 12782722]. L-nicotianamine is present in all plant organs but is never secreted out. Thus, NA has a physiological role in iron-trafficking internally [PMID 10069850]. Studies with transgenic Nicotiana tabacum plants have shown that L-nicotianamine affects flower morphogenesis at very low concentrations, normal flower development requires higher NA concentrations. L-nicotianamine and iron are required for normal flower development [PMID 12782722].
